A KEGG organism pathway
Organism: Cebus imitator (Panamanian white-faced capuchin) (Eukaryotes > Animals > Mammals > Primates)
The steps and any description are KEGG's general ones. This genome's genes are matched to them by orthology.

## Interactions and regulation (reference wiring, genes placed by orthology)
  CD46 binds MSN.
  RIGI activates MAVS.
  MAVS activates TRAF3 and CHUK/IKBKB/IKBKG.
  TRAF3 activates the complex of IKBKE + TBK1.
  The complex of IKBKE + TBK1 activates IRF3 by phosphorylation.
  IRF3 induces expression of IFNA21 group (IFNA21, 108296167 [IFNA], 108296168 [IFNA], 108296180 [IFNA], 108296181 [IFNA], 108296183 [IFNA], 108296184 [IFNA]) and IFNB1.
  CHUK/IKBKB/IKBKG activates NFKBIB/NFKBIA.
  IFIH1 activates MAVS.
  NFKB1/RELA induces expression of IFNA21 group and IFNB1.
  TLR4/108282777 [TLR2] activates MYD88.
  MYD88 activates IRAK1/IRAK4.
  IRAK1/IRAK4 activates TRAF6.
  TRAF6 activates the complex of MAP3K7 + TAB2.
  The complex of MAP3K7 + TAB2 activates CHUK/IKBKB/IKBKG by phosphorylation.
  The complex of MAP3K7 + TAB2 indirectly activates MAPK8/MAPK9/MAPK10.
  MAPK8/MAPK9/MAPK10 activates JUN/FOS.
  JUN/FOS induces expression of IL1A/IL1B, IL6 and IL12A/IL12B.
  TLR7/108315287 [TLR9] activates MYD88.
  IRAK1/IRAK4 activates IRF7.
  IRF7 induces expression of IFNA21 group and IFNB1.
  IFNB1 group (IFNA21, IFNB1, 108296167 [IFNA], 108296168 [IFNA], 108296180 [IFNA], 108296181 [IFNA], 108296183 [IFNA], 108296184 [IFNA]) activates IFNAR1/108302508 [IFNAR2].
  IFNAR1/108302508 [IFNAR2] binds JAK1/TYK2.
  JAK1/TYK2 activates STAT1/STAT2 by phosphorylation.
  STAT1/STAT2 binds IRF9.
  IRF9 induces expression of OAS1/OAS3/OAS2, ADAR, MX2/MX1 and EIF2AK2.
  108290422 [RACK1]/108292654 [RACK1] binds IFNAR1/108302508 [IFNAR2] and STAT1/STAT2.
  TNFAIP3 inhibits TRAF6.
  NFKB1/RELA induces expression of IL1A/IL1B, IL6 and IL12A/IL12B.
  EIF2AK2 phosphorylates EIF2S1/119468660 [EIF2S1].
  FASLG/108305379 [TNFSF6] activates FAS.
  FAS activates FADD.
  FADD activates CASP8.
  CASP8 activates CASP3/108310786 [CASP3] and BID.
  BID activates BAX/108287107 [BAX] and BAK1.
  RCHY1 inhibits TP53 by ubiquitination.
  TP73 induces expression of BBC3.
  TRADD activates FADD.
  BAD inhibits BCL2 and BCL2L1.
  BCL2 inhibits BAX/108287107 [BAX] and BAK1.
  108281951 [CYC] group (108281951 [CYC], 108288191 [CYC], 108288636 [CYC], 108290168 [CYC], 108290453 [CYC], 108293847 [CYC], 108299683 [CYC], 108303234 [CYC], 108304381 [CYC], 108305303 [CYC], 108305848 [CYC], 108306377 [CYC], 108307291 [CYC], 108311641 [CYC], 108313879 [CYC]) activates CASP9.
  CASP9 activates CASP3/108310786 [CASP3].
  APAF1 activates CASP9.
  CDKN1B inhibits the complex of CCND1 group (CCND1, CCND2, CCND3, CCNE1, CCNE2, 108301073 [CCNE]) + CDK4 group (CDK4, CDK6, CDK2, 108304334 [CDK4], 108313247 [CDK4]).
  IL2 activates IL2RA/IL2RB/IL2RG.
  IL2RA/IL2RB/IL2RG binds JAK1/JAK3.
  JAK1/JAK3 activates STAT3/STAT5A/108289827 [STAT5B] by phosphorylation.
  CD28 indirectly activates PIK3R2 group (PIK3R2, PIK3R1, PIK3R3, PIK3CD, PIK3CA, PIK3CB).
  PIK3R2 group activates Phosphatidylinositol-3,4,5-trisphosphate.
  Phosphatidylinositol-3,4,5-trisphosphate activates AKT2/AKT1/AKT3.
  AKT2/AKT1/AKT3 inhibits GSK3B by phosphorylation.
  CBLB inhibits PIK3R2 group by ubiquitination.
  SLAMF1 inhibits and represses expression of IL12A/IL12B.
  FCGR2B/108302361 [FCGR2B] inhibits and represses expression of IL12A/IL12B.

## Genes
  PIK3CD (108286022): phosphatidylinositol 4,5-bisphosphate 3-kinase catalytic subunit delta isoform isoform X1 [K00922; EC 2.7.1.153]
  PIK3CA (108287732): phosphatidylinositol 4,5-bisphosphate 3-kinase catalytic subunit alpha isoform [K00922; EC 2.7.1.153]
  PIK3CB (108300786): phosphatidylinositol 4,5-bisphosphate 3-kinase catalytic subunit beta isoform isoform X1 [K00922; EC 2.7.1.153]
  APAF1 (108290860): apoptotic protease-activating factor 1 [K02084]
  108304334: LOW QUALITY PROTEIN: cyclin-dependent kinase 4-like [K02089; EC 2.7.11.22]
  CDK4 (108309741): cyclin-dependent kinase 4 [K02089; EC 2.7.11.22]
  108313247: cyclin-dependent kinase 4-like [K02089; EC 2.7.11.22]
  CDK6 (108309877): cyclin-dependent kinase 6 isoform X1 [K02091; EC 2.7.11.22]
  BAD (108310302): bcl2-associated agonist of cell death isoform X1 [K02158]
  BAX (108283911): apoptosis regulator BAX [K02159]
  108287107: apoptosis regulator BAX [K02159]
  BCL2 (108304605): apoptosis regulator Bcl-2 isoform X2 [K02161]
  CASP3 (108288114): caspase-3 isoform X2 [K02187; EC 3.4.22.56]
  108310786: caspase-3-like [K02187; EC 3.4.22.56]
  CDK2 (108296806): cyclin-dependent kinase 2 isoform X1 [K02206; EC 2.7.11.22]
  FADD (108294124): FAS-associated death domain protein [K02373]
  NFKB1 (108289254): nuclear factor NF-kappa-B p105 subunit isoform X1 [K02580]
  NFKBIB (108287871): NF-kappa-B inhibitor beta isoform X4 [K02581]
  PIK3R2 (108284538): phosphatidylinositol 3-kinase regulatory subunit beta [K02649]
  PIK3R1 (108295514): phosphatidylinositol 3-kinase regulatory subunit alpha isoform X1 [K02649]
  PIK3R3 (108312772): phosphatidylinositol 3-kinase regulatory subunit gamma isoform X1 [K02649]
  GSK3B (108292532): glycogen synthase kinase-3 beta isoform X1 [K03083; EC 2.7.11.26]
  CSNK2A2 (108285410): casein kinase II subunit alpha' [K03097; EC 2.7.11.1]
  CSNK2A1 (108293716): casein kinase II subunit alpha isoform X1 [K03097; EC 2.7.11.1]
  CSNK2B (108299849): casein kinase II subunit beta [K03115]
  TRADD (108311730): tumor necrosis factor receptor type 1-associated DEATH domain protein isoform X2 [K03171]
  TRAF3 (108304024): TNF receptor-associated factor 3 isoform X1 [K03174]
  TRAF6 (108305750): TNF receptor-associated factor 6 isoform X1 [K03175; EC 2.3.2.27]
  EIF2S1 (108284112): eukaryotic translation initiation factor 2 subunit 1 [K03237]
  119468660: translation initiation factor 2 subunit 1 [K03237]
  108305581: eukaryotic translation initiation factor 3 subunit H-like [K03247]
  EIF3H (108305903): eukaryotic translation initiation factor 3 subunit H [K03247]
  108291804: LOW QUALITY PROTEIN: heat shock cognate 71 kDa protein-like [K03283]
  108292110: LOW QUALITY PROTEIN: heat shock cognate 71 kDa protein-like [K03283]
  HSPA6 (108293618): heat shock 70 kDa protein 6 [K03283]
  108299822: heat shock 70 kDa protein 1A [K03283]
  108299823: heat shock 70 kDa protein 1-like [K03283]
  108299825: heat shock 70 kDa protein 1A [K03283]
  HSPA8 (108300687): LOW QUALITY PROTEIN: heat shock cognate 71 kDa protein [K03283]
  108303918: LOW QUALITY PROTEIN: heat shock cognate 71 kDa protein-like [K03283]
  108305837: heat shock cognate 71 kDa protein-like [K03283]
  108314196: heat shock cognate 71 kDa protein-like [K03283]
  CD46 (108302107): membrane cofactor protein isoform X1 [K04007]
  FOS (108304440): proto-oncogene c-Fos [K04379]
  IL1A (108318635): interleukin-1 alpha [K04383]
  108305379: tumor necrosis factor ligand superfamily member 6-like [K04389]
  FASLG (108305380): tumor necrosis factor ligand superfamily member 6 [K04389]
  FAS (108290337): tumor necrosis factor receptor superfamily member 6 [K04390]
  CASP8 (108315757): caspase-8 isoform X1 [K04398; EC 3.4.22.61]
  CASP9 (108286842): caspase-9 [K04399; EC 3.4.22.62]
  TAB2 (108287389): TGF-beta-activated kinase 1 and MAP3K7-binding protein 2 isoform X1 [K04404]
  MAP3K7 (108311469): mitogen-activated protein kinase kinase kinase 7 isoform X1 [K04427; EC 2.7.11.25]
  MAPK8 (108286678): mitogen-activated protein kinase 8 isoform X1 [K04440; EC 2.7.11.24]
  MAPK9 (108295228): mitogen-activated protein kinase 9 isoform X2 [K04440; EC 2.7.11.24]
  MAPK10 (108315696): mitogen-activated protein kinase 10 isoform X1 [K04440; EC 2.7.11.24]
  JUN (108314896): transcription factor AP-1 [K04448]
  TP53 (108306559): cellular tumor antigen p53 isoform X1 [K04451]
  AKT2 (108285792): RAC-beta serine/threonine-protein kinase isoform X1 [K04456; EC 2.7.11.1]
  AKT1 (108287186): RAC-alpha serine/threonine-protein kinase [K04456; EC 2.7.11.1]
  AKT3 (108306856): RAC-gamma serine/threonine-protein kinase isoform X1 [K04456; EC 2.7.11.1]
  CHUK (108306378): inhibitor of nuclear factor kappa-B kinase subunit alpha [K04467; EC 2.7.11.10]
  CCND1 (108294139): G1/S-specific cyclin-D1 [K04503]
  IL1B (108318634): interleukin-1 beta [K04519]
  BCL2L1 (108293471): bcl-2-like protein 1 [K04570]
  STAT3 (108289826): signal transducer and activator of transcription 3 isoform X1 [K04692]
  IRF9 (108315378): interferon regulatory factor 9 isoform X2 [K04693]
  BID (108294856): BH3-interacting domain death agonist [K04726]
  MYD88 (108289112): myeloid differentiation primary response protein MyD88 [K04729]
  IRAK1 (108294753): interleukin-1 receptor-associated kinase 1 isoform X1 [K04730; EC 2.7.11.1]
  IRAK4 (108305262): interleukin-1 receptor-associated kinase 4 isoform X1 [K04733; EC 2.7.11.1]
  NFKBIA (108306065): NF-kappa-B inhibitor alpha [K04734]
  RELA (108310400): transcription factor p65 isoform X2 [K04735]
  IL2RA (108292344): interleukin-2 receptor subunit alpha [K05068]
  IL2RB (108289466): interleukin-2 receptor subunit beta isoform X2 [K05069]
  IL2RG (108294787): cytokine receptor common subunit gamma isoform X2 [K05070]
  IFNAR1 (108302441): interferon alpha/beta receptor 1 [K05130]
  108302508: interferon receptor 2 [K05131]
  TLR7 (108289374): toll-like receptor 7 [K05404]
  IL6 (108303199): interleukin-6 isoform X1 [K05405]
  IL12A (108284144): interleukin-12 subunit alpha [K05406]
  TBK1 (108288399): serine/threonine-protein kinase TBK1 [K05410; EC 2.7.11.10]
  IRF3 (108298392): interferon regulatory factor 3 isoform X3 [K05411]
  IFNA21 (108296165): interferon alpha-21 [K05414]
  108296167: interferon alpha-2-like [K05414]
  108296168: interferon alpha-8-like [K05414]
  108296180: interferon alpha-5-like [K05414]
  108296181: interferon alpha-8-like [K05414]
  108296183: interferon alpha-1/13 [K05414]
  108296184: interferon alpha-8-like [K05414]
  IFNB1 (108296169): interferon beta [K05415]
  IL12B (108285116): interleukin-12 subunit beta [K05425]
  IL2 (108297648): interleukin-2 [K05429]
  MSN (108291676): moesin [K05763]
  CD3D (108300597): T-cell surface glycoprotein CD3 delta chain isoform X1 [K06450]
  CD3E (108300594): T-cell surface glycoprotein CD3 epsilon chain [K06451]
  CD3G (108300596): T-cell surface glycoprotein CD3 gamma chain [K06452]
  CD28 (108310125): CD28 antigen [K06470]
  SLAMF1 (108286018): signaling lymphocytic activation molecule family member 1 [K06536]
  108283658: CD209 antigen-like isoform X1 [K06563]
  108283660: CD209 antigen-like protein 2 [K06563]
  CDKN1B (108304025): cyclin-dependent kinase inhibitor 1B [K06624]
  CCNE1 (108283527): G1/S-specific cyclin-E1 isoform X1 [K06626]
  108301073: G1/S-specific cyclin-E1-like [K06626]
  CCNE2 (108310921): G1/S-specific cyclin-E2 [K06626]
  IKBKB (108316185): inhibitor of nuclear factor kappa-B kinase subunit beta isoform X1 [K07209; EC 2.7.11.10]
  IKBKG (108298093): NF-kappa-B essential modulator isoform X1 [K07210]
  IKBKE (108301897): inhibitor of nuclear factor kappa-B kinase subunit epsilon [K07211; EC 2.7.11.10]
  RAB9A (108289390): Ras-related protein Rab-9A [K07899]
  119473209: Ras-related protein Rab-9A [K07899]
  RAB9B (108295760): Ras-related protein Rab-9B [K07900]
  108281951: cytochrome c [K08738]
  108288191: cytochrome c [K08738]
  108288636: cytochrome c [K08738]
  108290168: cytochrome c [K08738]
  108290453: cytochrome c [K08738]
  108293847: cytochrome c [K08738]
  108299683: cytochrome c [K08738]
  108303234: cytochrome c [K08738]
  108304381: cytochrome c [K08738]
  108305303: cytochrome c [K08738]
  108305848: cytochrome c [K08738]
  108306377: cytochrome c [K08738]
  108307291: cytochrome c [K08738]
  108311641: cytochrome c [K08738]
  108313879: cytochrome c [K08738]
  IRF7 (108288787): interferon regulatory factor 7 isoform X1 [K09447]
  BBC3 (108283840): bcl-2-binding component 3 isoform X1 [K10132]
  RCHY1 (108293407): RING finger and CHY zinc finger domain-containing protein 1 isoform X1 [K10144; EC 2.3.2.27]
  TP73 (108313984): tumor protein p73 isoform X1 [K10148]
  CCND2 (108316314): G1/S-specific cyclin-D2 [K10151]
  CCND3 (108317085): G1/S-specific cyclin-D3 isoform X1 [K10152]
  108282777: toll-like receptor 2 [K10159]
  TLR4 (108286470): toll-like receptor 4 isoform X1 [K10160]
  108315287: toll-like receptor 9 [K10161]
  108291083: T-cell receptor beta chain V region [K10785]
  108291134: T-cell receptor beta chain V region [K10785]
  108291137: T-cell receptor beta chain V region [K10785]
  JAK1 (108313230): tyrosine-protein kinase JAK1 [K11217; EC 2.7.10.2]
  JAK3 (108284528): tyrosine-protein kinase JAK3 isoform X1 [K11218; EC 2.7.10.2]
  TYK2 (108283688): non-receptor tyrosine-protein kinase TYK2 [K11219; EC 2.7.10.2]
  STAT1 (108284049): signal transducer and activator of transcription 1-alpha/beta [K11220]
  STAT2 (108309779): signal transducer and activator of transcription 2 isoform X1 [K11221]
  STAT5A (108289825): signal transducer and activator of transcription 5A [K11223]
  108289827: signal transducer and activator of transcription 5B isoform X1 [K11224]
  TNFAIP3 (108305702): tumor necrosis factor alpha-induced protein 3 isoform X1 [K11859; EC 3.4.19.12]
  FCGR2B (108293620): low affinity immunoglobulin gamma Fc region receptor II-b isoform X1 [K12560]
  108302361: low affinity immunoglobulin gamma Fc region receptor II-c-like [K12560]
  RIGI (108317669): antiviral innate immune response receptor RIG-I isoform X1 [K12646; EC 5.6.2.6]
  IFIH1 (108317486): interferon-induced helicase C domain-containing protein 1 [K12647; EC 5.6.2.6]
  MAVS (108286781): mitochondrial antiviral-signaling protein isoform X1 [K12648]
  ADAR (108292456): double-stranded RNA-specific adenosine deaminase isoform X2 [K12968; EC 3.5.4.37]
  BAK1 (108300037): bcl-2 homologous antagonist/killer [K14021]
  OAS1 (108314219): 2'-5'-oligoadenylate synthase 1 isoform X1 [K14216; EC 2.7.7.84]
  OAS3 (108314231): 2'-5'-oligoadenylate synthase 3 isoform X1 [K14216; EC 2.7.7.84]
  OAS2 (108314247): 2'-5'-oligoadenylate synthase 2 isoform X1 [K14216; EC 2.7.7.84]
  108290422: LOW QUALITY PROTEIN: receptor of activated protein C kinase 1-like [K14753]
  108292654: receptor of activated protein C kinase 1 [K14753]
  MX2 (108311237): interferon-induced GTP-binding protein Mx2 [K14754]
  MX1 (108311238): interferon-induced GTP-binding protein Mx1 [K14754]
  EIF2AK2 (108308872): LOW QUALITY PROTEIN: interferon-induced, double-stranded RNA-activated protein kinase [K16195; EC 2.7.11.1]
  CBLB (108305841): E3 ubiquitin-protein ligase CBL-B isoform X1 [K22517; EC 2.3.2.27]

Name of this pathway: Measles - Cebus imitator (Panamanian white-faced capuchin)
KEGG pathway cimi05162
Class: Human Diseases > Infectious disease: viral

Measles virus (MV) is highly contagious virus that leads infant death worldwide. Humans are the unique natural reservoir for this virus. MV infection is characterized by virus-induced immune suppression that can lead to increased susceptibility to secondary bacterial and viral infections. The P, V and C proteins act as virulence factors to suppress innate immune response in host by inhibiting signaling for both type I IFN induction and JAK/STAT-mediated interferon-stimulated gene (ISG) induction. Moreover,  H protein expressed on viral particles and binding to SLAM or CD46,  as well as N protein liberated from infected cells and interacting with Fc-gamma R, causes an inhibition of IL-12 synthesis in dendritic cells. IL-12 is a key cytokine inducing cellular immune responses to protect host from the harm caused by pathogenic infections.
